# Glutathione metabolism - Blastococcus montanus
KEGG pathway bmon00480
Organism: Blastococcus montanus (Prokaryotes > Bacteria > Actinomycetota > Blastococcus)
Projected from a reference pathway through KEGG orthologs, so not all of it need apply to this organism.
Only part of this genome's gene assignments is listed here.
Class: Metabolism > Metabolism of other amino acids

## Reactions
L-Glutamate => gamma-L-Glutamyl-L-cysteine. ATP + L-Glutamate + L-Cysteine <=> ADP + Orthophosphate + gamma-L-Glutamyl-L-cysteine (R00894, EC 6.3.2.2). Catalysed by glutamate---cysteine ligase: egtA (ABDB74_11305).
Cys-Gly => Glycine + L-Cysteine. Cys-Gly + H2O <=> L-Cysteine + Glycine (R00899, EC 3.4.11.2). Catalysed by aminopeptidase N: pepN (ABDB74_05965).
R-S-Cysteinylglycine => S-Substituted L-cysteine + Glycine. R-S-Cysteinylglycine + H2O <=> S-Substituted L-cysteine + Glycine (R04951, EC 3.4.11.2). Catalysed by aminopeptidase N: pepN.
NADP+ => NADPH. Isocitrate + NADP+ <=> 2-Oxoglutarate + CO2 + NADPH + H+ (R00267, EC 1.1.1.42). Catalysed by isocitrate dehydrogenase: ABDB74_17635.
NADP+ => NADPH. 6-Phospho-D-gluconate + NADP+ <=> D-Ribulose 5-phosphate + CO2 + NADPH + H+ (R01528, EC 1.1.1.44). Catalysed by 6-phosphogluconate dehydrogenase: gnd (ABDB74_00015).
